Organism: Homo sapiens
Evidence: text mining, prediction, high-throughput screens or automatic expansion of pathway diagrams; not curated as such by hand

Text-mined or predicted regulation:
1. HIF1A (Hypoxia-inducible factor 1-alpha) regulates transcription of [this gene product] [ARACNe-GTEx, HTRIdb, PAZAR, DoRothEA confidence D; PMID 19828020]
2. Transcription factors without a cited paper, each regulates transcription of [this gene product]: CEBPA, CTCF, EGR1, ESR1, FOS, FOXA1, GATA2, GATA3, HNF4A, MITF, STAT1, TFAP2C [PAZAR, DoRothEA confidence D]; ETS1 [ARACNe-GTEx, PAZAR, DoRothEA confidence D]; GATA6, SOX10, SOX13, SOX9, SRF, VDR, ZNF766 [ReMap, DoRothEA confidence D]

Target: RELL1
Identifier: Q8IUW5
Protein name: RELT-like protein 1